Nicotinate and nicotinamide metabolism - Thunnus thynnus (Atlantic bluefin tuna)
KEGG pathway tty00760
Organism: Thunnus thynnus (Atlantic bluefin tuna) (Eukaryotes > Animals > Fishes > other Teleostei)
Derived from the reference map by orthology, which does not show that the pathway is active here.
Class: Metabolism > Metabolism of cofactors and vitamins

NAD biosynthesis, aspartate => quinolinate => NAD (module M00115, partly present):
Step 1: L-Aspartate => Iminoaspartate. Reaction R00481 or R07410 or R07407. No gene is listed for this step.
Step 2: Iminoaspartate => Quinolinate. Reaction R04292. No gene is listed for this step.
Step 3: Quinolinate => Nicotinate D-ribonucleotide. Nicotinate D-ribonucleotide + Diphosphate + CO2 <=> Quinolinate + 5-Phospho-alpha-D-ribose 1-diphosphate (R03348, EC 2.4.2.19). Catalysed by nicotinate-nucleotide pyrophosphorylase (carboxylating): 137180547.
Step 4: Nicotinate D-ribonucleotide <=> Deamino-NAD+. ATP + Nicotinate D-ribonucleotide <=> Diphosphate + Deamino-NAD+ (R03005, EC 2.7.7.1, 2.7.7.18). Catalysed by nicotinamide mononucleotide adenylyltransferase: nmnat1 (137185259), nmnat2 (137194795).
Step 5: Deamino-NAD+ => NAD+. ATP + Deamino-NAD+ + L-Glutamine + H2O <=> AMP + Diphosphate + NAD+ + L-Glutamate (R00257, EC 6.3.5.1). Catalysed by NAD+ synthase (glutamine-hydrolysing): nadsyn1 (137187947).

Further reactions:
  Nicotinate D-ribonucleotide <=> Nicotinate. Nicotinate D-ribonucleotide + Diphosphate + ADP + Orthophosphate <=> Nicotinate + 5-Phospho-alpha-D-ribose 1-diphosphate + ATP + H2O + H+ (R01724, EC 6.3.4.21). Catalysed by nicotinate phosphoribosyltransferase: naprt (137187389).
  Nicotinate D-ribonucleotide => Nicotinate D-ribonucleoside. Nicotinate D-ribonucleotide + H2O <=> Nicotinate D-ribonucleoside + Orthophosphate (R03346, EC 3.1.3.5). Catalysed by 5'-nucleotidase: nt5c2l1 (137170929), nt5c2b (137177946), nt5c1aa (137197957); 5'-nucleotidase: 137169102.
  Nicotinate D-ribonucleoside <=> Nicotinate. Nicotinate D-ribonucleoside + Orthophosphate <=> Nicotinate + alpha-D-Ribose 1-phosphate + H+ (R02295, EC 2.4.2.1). Catalysed by purine-nucleoside phosphorylase: pnp5a (137175097), pnp4a (137181098), pnp6 (137182540), pnp4b (137190718), pnp5b (137194555).
  Nicotinate D-ribonucleoside => Nicotinate D-ribonucleotide. Nicotinate D-ribonucleotide + ADP <=> Nicotinate D-ribonucleoside + ATP (R03347, EC 2.7.1.173). Catalysed by nicotinamide/nicotinate riboside kinase: mibp2 (137179656), mibp (137187788), 137194438, nmrk1 (137199193).
  Deamino-NAD+ => Nicotinate D-ribonucleotide. Deamino-NAD+ + H2O <=> AMP + Nicotinate D-ribonucleotide (R03004, EC 3.6.1.22, 3.6.1.9). Catalysed by ectonucleotide pyrophosphatase/phosphodiesterase family member 1/3: enpp1 (137168838), 137198198; NAD+ diphosphatase: nudt12 (137169747).
  NAD+ => Nicotinamide. NAD+ + H2O <=> Nicotinamide + ADP-ribose (R00102, EC 3.2.2.6). Catalysed by ADP-ribosyl cyclase 1: 137173290.
  1-Methylnicotinamide => N1-Methyl-4-pyridone-5-carboxamide. 1-Methylnicotinamide + Oxygen + H2O <=> N1-Methyl-4-pyridone-5-carboxamide + Hydrogen peroxide + H+ (R04085, EC 1.2.3.1). Catalysed by aldehyde oxidase: aox5 (137176733), aox6 (137177122).
  1-Methylnicotinamide => N1-Methyl-2-pyridone-5-carboxamide. 1-Methylnicotinamide + Oxygen + H2O <=> N1-Methyl-2-pyridone-5-carboxamide + Hydrogen peroxide + H+ (R08408, EC 1.2.3.1). Catalysed by aldehyde oxidase: aox5, aox6.
  NAD+ => Nicotinamide D-ribonucleotide. NAD+ + H2O <=> AMP + Nicotinamide D-ribonucleotide (R00103, EC 3.6.1.22, 3.6.1.9). Catalysed by ectonucleotide pyrophosphatase/phosphodiesterase family member 1/3: enpp1, 137198198; NAD+ diphosphatase: nudt12.
  Nicotinamide D-ribonucleotide <=> NAD+. ATP + Nicotinamide D-ribonucleotide <=> Diphosphate + NAD+ (R00137, EC 2.7.7.1, 2.7.7.18). Catalysed by nicotinamide mononucleotide adenylyltransferase: nmnat1, nmnat2.
  NAD+ => NADP+. ATP + NAD+ <=> ADP + NADP+ (R00104, EC 2.7.1.23). Catalysed by NAD+ kinase: nadk2 (137171368), nadka (137184173), nadkb (137194424).
  NADP+ => Nicotinamide. NADP+ + Nicotinate <=> Nicotinamide + Nicotinic acid adenine dinucleotide phosphate (R00119, EC 2.4.99.20). Catalysed by ADP-ribosyl cyclase 1: 137173290.
  NAD+ => Nicotinamide. NAD+ + Histone N6-acetyl-L-lysine + H2O <=> Nicotinamide + Histone-L-lysine + O-Acetyl-ADP-ribose + H+ (R10633, EC 2.3.1.286). Catalysed by NAD-dependent protein deacetylase sirtuin 2: sirt2 (137185734); NAD-dependent protein deacetylase sirtuin 3: si:dkey-103i16.6 (137182875), sirt3 (137194774); NAD-dependent protein deacetylase sirtuin 5: sirt5 (137187381), 137194255; NAD-dependent protein deacetylase sirtuin 7: sirt7 (137177428).
  NAD+ => Nicotinamide. NAD+ + Protein N6-acetyl-L-lysine + H2O <=> Nicotinamide + Protein lysine + O-Acetyl-ADP-ribose + H+ (R10634, EC 2.3.1.286). Catalysed by NAD-dependent protein deacetylase sirtuin 2: sirt2; NAD-dependent protein deacetylase sirtuin 3: si:dkey-103i16.6, sirt3; NAD-dependent protein deacetylase sirtuin 5: sirt5, 137194255; NAD-dependent protein deacetylase sirtuin 7: sirt7.
  NAD+ <=> NADP+. NADPH + NAD+ + H+ <=> NADP+ + NADH + H+ (R13176, EC 7.1.1.1). Catalysed by proton-translocating NAD(P)+ transhydrogenase: nnt (137170251), 137179708.
  Nicotinamide D-ribonucleotide <=> Nicotinamide. Nicotinamide D-ribonucleotide + Diphosphate <=> Nicotinamide + 5-Phospho-alpha-D-ribose 1-diphosphate (R01271, EC 2.4.2.12). Catalysed by nicotinamide phosphoribosyltransferase: nampt1 (137176278), nampt2 (137182181).
  Nicotinamide D-ribonucleotide => Nicotinamide-beta-riboside. Nicotinamide D-ribonucleotide + H2O <=> Nicotinamide-beta-riboside + Orthophosphate (R02323, EC 3.1.3.5). Catalysed by 5'-nucleotidase: nt5c2l1, nt5c2b, nt5c1aa; 5'-nucleotidase: 137169102.
  Nicotinamide-beta-riboside <=> Nicotinamide. Nicotinamide-beta-riboside + Orthophosphate <=> Nicotinamide + alpha-D-Ribose 1-phosphate (R02294, EC 2.4.2.1). Catalysed by purine-nucleoside phosphorylase: pnp5a, pnp4a, pnp6, pnp4b, pnp5b.
  Nicotinamide-beta-riboside => Nicotinamide D-ribonucleotide. ATP + Nicotinamide-beta-riboside <=> ADP + Nicotinamide D-ribonucleotide (R02324, EC 2.7.1.22). Catalysed by nicotinamide/nicotinate riboside kinase: mibp2, mibp, 137194438, nmrk1.

Modules complete in this genome:
  NAD biosynthesis, tryptophan => quinolinate => NAD (M00912)
